One subsystem of EMBL GEMs Rhodococcus triatomae DSM 44892, a genome-scale metabolic model of Rhodococcus triatomae DSM 44892: 6 reactions and 5 genes.
The model file names no subsystems; reactions are grouped by the subsystem or pathway that their identifiers have in BiGG, VMH, KEGG or MetaCyc, so a group may be only a fragment of its pathway.

- L-Lysine + O2 => CO2 + H+ + H2O + 5-Aminopentanamide in the cytosol. Lysine oxygenase (EC 1.13.12.2), no gene assigned.
- H2O + 5-Aminopentanamide => 5-Aminopentanoate + Ammonia in the cytosol. APENTAMAH (EC 3.5.1.30), no gene assigned.
- 2-Oxoglutarate + 5-Aminopentanoate <=> L-Glutamate + 5-Oxopentanoate in the cytosol. 5-aminopentanoate:2-oxoglutarate aminotransferase (EC 2.6.1.48), encoded by WP_072736872.1.
- H2O + NAD+ + 5-Oxopentanoate => 2 H+ + NADH + Glutarate in the cytosol. Glutarate-semialdehyde:NAD+ oxidoreductase (EC 1.2.1.20), encoded by WP_003935252.1 or WP_072736874.1 or WP_072736886.1.
- ATP + CoA + Glutarate => ADP + Phosphate + Glutaryl-CoA in the cytosol. Glutaryl-CoA synthetase (EC 6.2.1.6), no gene assigned.
- FAD + H+ + Glutaryl-CoA => Crotonoyl-CoA + CO2 + FADH2 in the cytosol. Glutaryl-CoA dehydrogenase (citosol) (EC 1.3.99.7), encoded by WP_072738556.1.

Subsystem: Lysine metabolism